One subsystem of ecModel_batch (Yeast-Species-GEMs, ec_Dekkera_bruxellensis_GEM), a genome-scale metabolic model of Brettanomyces bruxellensis: 45 reactions and 6 genes.

- decanoyl-CoA + H2O => CoA + decanoate + H+ in the peroxisome. peroxisomal acyl-CoA thioesterase (EC 3.1.2.2), encoded by TES1 [A0A3F2Y3J1_DEKBR].
- H2O + lauroyl-CoA => CoA + H+ + laurate in the peroxisome. peroxisomal acyl-CoA thioesterase (EC 3.1.2.2), encoded by TES1 [A0A3F2Y3J1_DEKBR].
- H2O + palmitoyl-CoA => CoA + H+ + palmitate in the peroxisome. peroxisomal acyl-CoA thioesterase (EC 3.1.2.2), encoded by TES1 [A0A3F2Y3J1_DEKBR].
- H2O + myristoyl-CoA => CoA + H+ + myristate in the peroxisome. peroxisomal acyl-CoA thioesterase (EC 3.1.2.2), encoded by TES1 [A0A3F2Y3J1_DEKBR].
- H2O + stearoyl-CoA => CoA + H+ + stearate in the peroxisome. peroxisomal acyl-CoA thioesterase (EC 3.1.2.2), encoded by TES1 [A0A3F2Y3J1_DEKBR].
- H2O + octanoyl-CoA => CoA + H+ + octanoate in the peroxisome. peroxisomal acyl-CoA thioesterase (EC 3.1.2.2), encoded by TES1 [A0A3F2Y3J1_DEKBR].
- H+ + NADPH + trans-but-2-enoyl-ACP => NADP(+) + butanoyl-ACP in the mitochondrion. enoyl-ACP reductase (butanoyl-ACP) (EC 1.3.1.104), encoded by ETR1 [A0A3F2Y7Y0_DEKBR].
- H+ + NADPH + trans-hex-2-enoyl-ACP => NADP(+) + hexanoyl-ACP in the mitochondrion. enoyl-ACP reductase (hexanoyl-ACP) (EC 1.3.1.104), encoded by ETR1 [A0A3F2Y7Y0_DEKBR].
- H+ + NADPH + trans-oct-2-enoyl-ACP => NADP(+) + octanoyl-ACP in the mitochondrion. enoyl-ACP reductase (octanoyl-ACP) (EC 1.3.1.104), encoded by ETR1 [A0A3F2Y7Y0_DEKBR].
- H2O + butanoyl-CoA => CoA + H+ + butyrate in the peroxisome. peroxisomal acyl-CoA thioesterase (4:0) (EC 3.1.2.2), encoded by TES1 [A0A3F2Y3J1_DEKBR].
- H2O + hexanoyl-CoA => CoA + H+ + hexanoate in the peroxisome. peroxisomal acyl-CoA thioesterase (6:0) (EC 3.1.2.2), encoded by TES1 [A0A3F2Y3J1_DEKBR].
- H2O + palmitoleoyl-CoA(4-) => CoA + H+ + palmitoleate in the peroxisome. peroxisomal acyl-CoA thioesterase (16:1) (EC 3.1.2.2), encoded by TES1 [A0A3F2Y3J1_DEKBR].
- H2O + oleoyl-CoA => CoA + H+ + oleate in the peroxisome. peroxisomal acyl-CoA thioesterase (18:1) (EC 3.1.2.2), encoded by TES1 [A0A3F2Y3J1_DEKBR].
- H+ + NADPH + trans-tetradec-2-enoyl-CoA => myristoyl-CoA + NADP(+) in the endoplasmic reticulum membrane. trans-2-enoyl-CoA reductase (n-C14:0CoA) (EC 1.3.1.93), encoded by TSC13 [A0A3F2Y3T6_DEKBR].
- H+ + NADPH + trans-hexadec-2-enoyl-CoA => palmitoyl-CoA + NADP(+) in the endoplasmic reticulum membrane. trans-2-enoyl-CoA reductase (n-C16:0CoA) (EC 1.3.1.93), encoded by TSC13 [A0A3F2Y3T6_DEKBR].
- malonyl-CoA [endoplasmic reticulum membrane] + H+ [endoplasmic reticulum membrane] + palmitoyl-CoA [endoplasmic reticulum membrane] + 2.7778e-06 prot_A0A3F2XYM5 [cytoplasm] => CO2 [endoplasmic reticulum membrane] + CoA [endoplasmic reticulum membrane] + 3-oxooctadecanoyl-CoA [endoplasmic reticulum membrane]. elongase II (3-oxooctadecanoyl-CoA) (No1), encoded by ELO2 [A0A3F2XYM5_DEKBR].
- H+ + NADPH + trans-octadec-2-enoyl-CoA => stearoyl-CoA + NADP(+) in the endoplasmic reticulum membrane. trans-2-enoyl-CoA reductase (n-C18:0CoA) (EC 1.3.1.93), encoded by TSC13 [A0A3F2Y3T6_DEKBR].
- malonyl-CoA + H+ + stearoyl-CoA => pmet_r_2157 in the endoplasmic reticulum membrane. elongase II or III (3-oxoicosanoyl-CoA) (arm), encoded by ELO2 [A0A3F2XYM5_DEKBR] or ELO3 [A0A3F2XZ99_DEKBR].
- 2.7778e-06 prot_A0A3F2XYM5 [cytoplasm] + pmet_r_2157 [endoplasmic reticulum membrane] => CO2 [endoplasmic reticulum membrane] + CoA [endoplasmic reticulum membrane] + 3-oxoicosanoyl-CoA [endoplasmic reticulum membrane]. elongase II or III (3-oxoicosanoyl-CoA) (No1), encoded by ELO2 [A0A3F2XYM5_DEKBR].
- pmet_r_2157 [endoplasmic reticulum membrane] + 2.7778e-06 prot_A0A3F2XZ99 [cytoplasm] => CO2 [endoplasmic reticulum membrane] + CoA [endoplasmic reticulum membrane] + 3-oxoicosanoyl-CoA [endoplasmic reticulum membrane]. elongase II or III (3-oxoicosanoyl-CoA) (No2), encoded by ELO3 [A0A3F2XZ99_DEKBR].
- H+ + NADPH + trans-icos-2-enoyl-CoA => icosanoyl-CoA + NADP(+) in the endoplasmic reticulum membrane. trans-2-enoyl-CoA reductase (n-C20:0CoA) (EC 1.3.1.93), encoded by TSC13 [A0A3F2Y3T6_DEKBR].
- malonyl-CoA + H+ + icosanoyl-CoA => pmet_r_2158 in the endoplasmic reticulum membrane. elongase II or III (3-oxodocosanoyl-CoA) (arm), encoded by ELO2 [A0A3F2XYM5_DEKBR] or ELO3 [A0A3F2XZ99_DEKBR].
- 2.7778e-06 prot_A0A3F2XYM5 [cytoplasm] + pmet_r_2158 [endoplasmic reticulum membrane] => CO2 [endoplasmic reticulum membrane] + CoA [endoplasmic reticulum membrane] + 3-oxodocosanoyl-CoA [endoplasmic reticulum membrane]. elongase II or III (3-oxodocosanoyl-CoA) (No1), encoded by ELO2 [A0A3F2XYM5_DEKBR].
- 2.7778e-06 prot_A0A3F2XZ99 [cytoplasm] + pmet_r_2158 [endoplasmic reticulum membrane] => CO2 [endoplasmic reticulum membrane] + CoA [endoplasmic reticulum membrane] + 3-oxodocosanoyl-CoA [endoplasmic reticulum membrane]. elongase II or III (3-oxodocosanoyl-CoA) (No2), encoded by ELO3 [A0A3F2XZ99_DEKBR].
- H+ + NADPH + trans-docos-2-enoyl-CoA => docosanoyl-CoA + NADP(+) in the endoplasmic reticulum membrane. trans-2-enoyl-CoA reductase (n-C22:0CoA) (EC 1.3.1.93), encoded by TSC13 [A0A3F2Y3T6_DEKBR].
- malonyl-CoA + H+ + docosanoyl-CoA => pmet_r_2159 in the endoplasmic reticulum membrane. elongase II or III (3-oxotetracosanoyl-CoA) (arm), encoded by ELO2 [A0A3F2XYM5_DEKBR] or ELO3 [A0A3F2XZ99_DEKBR].
- 2.7778e-06 prot_A0A3F2XYM5 [cytoplasm] + pmet_r_2159 [endoplasmic reticulum membrane] => CO2 [endoplasmic reticulum membrane] + CoA [endoplasmic reticulum membrane] + 3-oxotetracosanoyl-CoA [endoplasmic reticulum membrane]. elongase II or III (3-oxotetracosanoyl-CoA) (No1), encoded by ELO2 [A0A3F2XYM5_DEKBR].
- 2.7778e-06 prot_A0A3F2XZ99 [cytoplasm] + pmet_r_2159 [endoplasmic reticulum membrane] => CO2 [endoplasmic reticulum membrane] + CoA [endoplasmic reticulum membrane] + 3-oxotetracosanoyl-CoA [endoplasmic reticulum membrane]. elongase II or III (3-oxotetracosanoyl-CoA) (No2), encoded by ELO3 [A0A3F2XZ99_DEKBR].
- H+ + NADPH + trans-tetracos-2-enoyl-CoA => tetracosanoyl-CoA + NADP(+) in the endoplasmic reticulum membrane. trans-2-enoyl-CoA reductase (n-C24:0CoA) (EC 1.3.1.93), encoded by TSC13 [A0A3F2Y3T6_DEKBR].
- malonyl-CoA [endoplasmic reticulum membrane] + H+ [endoplasmic reticulum membrane] + tetracosanoyl-CoA [endoplasmic reticulum membrane] + 2.7778e-06 prot_A0A3F2XZ99 [cytoplasm] => CO2 [endoplasmic reticulum membrane] + CoA [endoplasmic reticulum membrane] + 3-oxohexacosanoyl-CoA [endoplasmic reticulum membrane]. elongase III (3-oxohexacosanoyl-CoA) (No1), encoded by ELO3 [A0A3F2XZ99_DEKBR].
- H+ + NADPH + trans-hexacos-2-enoyl-CoA => NADP(+) + hexacosanoyl-CoA in the endoplasmic reticulum membrane. trans-2-enoyl-CoA reductase (n-C26:0CoA) (EC 1.3.1.93), encoded by TSC13 [A0A3F2Y3T6_DEKBR].
- (S)-3-hydroxytetradecanoyl-CoA [endoplasmic reticulum membrane] + 6.3131e-11 prot_A0A3F2XYD2 [cytoplasm] => H2O [endoplasmic reticulum membrane] + trans-tetradec-2-enoyl-CoA [endoplasmic reticulum membrane]. B-hydroxyacyl-CoA dehydratase (trans-tetradec-2-enoyl-CoA) (No1), encoded by PHS1 [A0A3F2XYD2_DEKBR].
- H2O [endoplasmic reticulum membrane] + trans-tetradec-2-enoyl-CoA [endoplasmic reticulum membrane] + 6.3131e-11 prot_A0A3F2XYD2 [cytoplasm] => (S)-3-hydroxytetradecanoyl-CoA [endoplasmic reticulum membrane]. B-hydroxyacyl-CoA dehydratase (trans-tetradec-2-enoyl-CoA) (reversible) (No1), encoded by PHS1 [A0A3F2XYD2_DEKBR].
- (S)-3-hydroxypalmitoyl-CoA [endoplasmic reticulum membrane] + 6.3131e-11 prot_A0A3F2XYD2 [cytoplasm] => H2O [endoplasmic reticulum membrane] + trans-hexadec-2-enoyl-CoA [endoplasmic reticulum membrane]. B-hydroxyacyl-CoA dehydratase (trans-hexadec-2-enoyl-CoA) (No1), encoded by PHS1 [A0A3F2XYD2_DEKBR].
- H2O [endoplasmic reticulum membrane] + trans-hexadec-2-enoyl-CoA [endoplasmic reticulum membrane] + 6.3131e-11 prot_A0A3F2XYD2 [cytoplasm] => (S)-3-hydroxypalmitoyl-CoA [endoplasmic reticulum membrane]. B-hydroxyacyl-CoA dehydratase (trans-hexadec-2-enoyl-CoA) (reversible) (No1), encoded by PHS1 [A0A3F2XYD2_DEKBR].
- 3-hydroxyoctadecanoyl-CoA [endoplasmic reticulum membrane] + 6.3131e-11 prot_A0A3F2XYD2 [cytoplasm] => H2O [endoplasmic reticulum membrane] + trans-octadec-2-enoyl-CoA [endoplasmic reticulum membrane]. B-hydroxyacyl-CoA dehydratase (trans-octadec-2-enoyl-CoA) (No1), encoded by PHS1 [A0A3F2XYD2_DEKBR].
- H2O [endoplasmic reticulum membrane] + trans-octadec-2-enoyl-CoA [endoplasmic reticulum membrane] + 6.3131e-11 prot_A0A3F2XYD2 [cytoplasm] => 3-hydroxyoctadecanoyl-CoA [endoplasmic reticulum membrane]. B-hydroxyacyl-CoA dehydratase (trans-octadec-2-enoyl-CoA) (reversible) (No1), encoded by PHS1 [A0A3F2XYD2_DEKBR].
- 3-hydroxyicosanoyl-CoA [endoplasmic reticulum membrane] + 6.3131e-11 prot_A0A3F2XYD2 [cytoplasm] => H2O [endoplasmic reticulum membrane] + trans-icos-2-enoyl-CoA [endoplasmic reticulum membrane]. B-hydroxyacyl-CoA dehydratase (trans-icos-2-enoyl-CoA) (No1), encoded by PHS1 [A0A3F2XYD2_DEKBR].
- H2O [endoplasmic reticulum membrane] + trans-icos-2-enoyl-CoA [endoplasmic reticulum membrane] + 6.3131e-11 prot_A0A3F2XYD2 [cytoplasm] => 3-hydroxyicosanoyl-CoA [endoplasmic reticulum membrane]. B-hydroxyacyl-CoA dehydratase (trans-icos-2-enoyl-CoA) (reversible) (No1), encoded by PHS1 [A0A3F2XYD2_DEKBR].
- 3-hydroxydocosanoyl-CoA [endoplasmic reticulum membrane] + 6.3131e-11 prot_A0A3F2XYD2 [cytoplasm] => H2O [endoplasmic reticulum membrane] + trans-docos-2-enoyl-CoA [endoplasmic reticulum membrane]. B-hydroxyacyl-CoA dehydratase (trans-docos-2-enoyl-CoA) (No1), encoded by PHS1 [A0A3F2XYD2_DEKBR].
- H2O [endoplasmic reticulum membrane] + trans-docos-2-enoyl-CoA [endoplasmic reticulum membrane] + 6.3131e-11 prot_A0A3F2XYD2 [cytoplasm] => 3-hydroxydocosanoyl-CoA [endoplasmic reticulum membrane]. B-hydroxyacyl-CoA dehydratase (trans-docos-2-enoyl-CoA) (reversible) (No1), encoded by PHS1 [A0A3F2XYD2_DEKBR].
- 3-hydroxytetracosanoyl-CoA [endoplasmic reticulum membrane] + 6.3131e-11 prot_A0A3F2XYD2 [cytoplasm] => H2O [endoplasmic reticulum membrane] + trans-tetracos-2-enoyl-CoA [endoplasmic reticulum membrane]. B-hydroxyacyl-CoA dehydratase (trans-tetracos-2-enoyl-CoA) (No1), encoded by PHS1 [A0A3F2XYD2_DEKBR].
- H2O [endoplasmic reticulum membrane] + trans-tetracos-2-enoyl-CoA [endoplasmic reticulum membrane] + 6.3131e-11 prot_A0A3F2XYD2 [cytoplasm] => 3-hydroxytetracosanoyl-CoA [endoplasmic reticulum membrane]. B-hydroxyacyl-CoA dehydratase (trans-tetracos-2-enoyl-CoA) (reversible) (No1), encoded by PHS1 [A0A3F2XYD2_DEKBR].
- (S)-3-hydroxyhexacosanoyl-CoA [endoplasmic reticulum membrane] + 6.3131e-11 prot_A0A3F2XYD2 [cytoplasm] => H2O [endoplasmic reticulum membrane] + trans-hexacos-2-enoyl-CoA [endoplasmic reticulum membrane]. B-hydroxyacyl-CoA dehydratase (trans-hexacos-2-enoyl-CoA) (No1), encoded by PHS1 [A0A3F2XYD2_DEKBR].
- H2O [endoplasmic reticulum membrane] + trans-hexacos-2-enoyl-CoA [endoplasmic reticulum membrane] + 6.3131e-11 prot_A0A3F2XYD2 [cytoplasm] => (S)-3-hydroxyhexacosanoyl-CoA [endoplasmic reticulum membrane]. B-hydroxyacyl-CoA dehydratase (trans-hexacos-2-enoyl-CoA) (reversible) (No1), encoded by PHS1 [A0A3F2XYD2_DEKBR].

Genes: TES1, ETR1, TSC13, ELO2, ELO3, PHS1

Subsystem: Fatty acid elongation